Organism: Paracidovorax wautersii. Proteins placed by automatic annotation (unreviewed entries).

Sub-pathway: glutaryl-CoA from L-lysine
Step 6 of 6: dihydrolipoyllysine-residue succinyltransferase (EC 2.3.1.61). Genes: SAMN04489711_10111 (A0A1I1ZDB5)
  N(6)-[(R)-dihydrolipoyl]-L-lysyl-[protein] + succinyl-CoA = N(6)-[(R)-S(8)-succinyldihydrolipoyl]-L-lysyl-[protein] + CoA [RHEA:15213]

Pathway: L-lysine degradation via saccharopine pathway (amino-acid degradation) in Paracidovorax wautersii.
